MapMan bin: DNA damage response > homologous recombination repair (HR)
Species: Chlamydomonas reinhardtii
Database: MapMan bin assignment (PLAZA 5.0)
Identifier: 14.3
Parent bin: DNA damage response
Child terms with annotated genes: DNA damage response > homologous recombination repair (HR) > BRCA1-BARD1 DNA-damage response heterodimer (2); DNA damage response > homologous recombination repair (HR) > BRCC DNA-damage response complex (4); DNA damage response > homologous recombination repair (HR) > DNA resection MRE11-RAD50-NBS1 (MRN) complex (2); DNA damage response > homologous recombination repair (HR) > exonuclease (EXO1) (1); DNA damage response > homologous recombination repair (HR) > Smc5-Smc6 complex (8); DNA damage response > homologous recombination repair (HR) > ssDNA endonuclease (COM1/SAE2) (1)

DNA damage response > homologous recombination repair (HR) > BRCA1-BARD1 DNA-damage response heterodimer (2):
- CHLRE_06g258200v5 (uncharacterized protein)
- CHLRE_07g334650v5 (uncharacterized protein)

DNA damage response > homologous recombination repair (HR) > BRCC DNA-damage response complex (4):
- CHLRE_09g401367v5 (uncharacterized protein)
- CHLRE_14g622850v5 (uncharacterized protein)
- CHLRE_11g475400v5 (uncharacterized protein)
- CHLRE_13g566900v5 (uncharacterized protein)

DNA damage response > homologous recombination repair (HR) > DNA resection MRE11-RAD50-NBS1 (MRN) complex (2):
CHLRE_03g192550v5, CHLRE_12g556911v5

DNA damage response > homologous recombination repair (HR) > exonuclease (EXO1) (1):
CHLRE_07g353950v5

DNA damage response > homologous recombination repair (HR) > Smc5-Smc6 complex (8):
- CHLRE_10g440200v5 (uncharacterized protein)
- CHLRE_10g440300v5 (uncharacterized protein)
- CHLRE_12g525050v5 (uncharacterized protein)
- CHLRE_12g525100v5 (uncharacterized protein)
- CHLRE_09g395300v5 (uncharacterized protein)
- CHLRE_03g181650v5 (uncharacterized protein)
- CHLRE_04g215650v5 (uncharacterized protein)
- CHLRE_17g698200v5 (uncharacterized protein)

DNA damage response > homologous recombination repair (HR) > ssDNA endonuclease (COM1/SAE2) (1):
CHLRE_04g227750v5
